One subsystem of AGORA2 Paeniclostridium sordellii R29426, a genome-scale metabolic model of Paeniclostridium sordellii R29426, version 2.01: 22 reactions and 16 genes.
Reactions are grouped by the subsystem they have in other AGORA2 strains.

1. Carbamoyl-Phosphate Synthase (Glutamine-Hydrolysing), EC 6.3.5.5
   2 ATP + L-glutamine + Water + Bicarbonate => 2 ADP + Carbamoyl phosphate + L-glutamate + 2 proton + hydrogenphosphate  (cytoplasm)
   Genes: Paeniclostridium_sordellii_R29426__.RAST.CDS.3603 and Paeniclostridium_sordellii_R29426__.RAST.CDS.3604

2. aspartate carbamoyltransferase, EC 2.1.3.2
   L-aspartate + Carbamoyl phosphate => N-Carbamoyl-L-aspartate + proton + hydrogenphosphate  (cytoplasm)
   Genes: Paeniclostridium_sordellii_R29426__.RAST.CDS.3381

3. Dihydroorotase, EC 3.5.2.3
   (S)-dihydroorotate + Water <=> N-Carbamoyl-L-aspartate + proton  (cytoplasm)
   Genes: Paeniclostridium_sordellii_R29426__.RAST.CDS.3382

4. dihydoorotic acid dehydrogenase (quinone8), EC 1.3.5.2
   (S)-dihydroorotate + Ubiquinone-8 => Orotate + Ubiquinol-8  (cytoplasm)
   Genes: Paeniclostridium_sordellii_R29426__.RAST.CDS.3384 and Paeniclostridium_sordellii_R29426__.RAST.CDS.3383

5. Orotidine-5-phosphate pyrophosphate phosphoribosyltransferase, EC 2.4.2.10
   Orotate + 5-Phospho-alpha-D-ribose 1-diphosphate => Orotidine 5-phosphate + Diphosphate  (cytoplasm)
   Genes: Paeniclostridium_sordellii_R29426__.RAST.CDS.3385

6. Orotidine-5-Phosphate Decarboxylase, EC 4.1.1.23
   proton + Orotidine 5-phosphate => Carbon dioxide + UMP  (cytoplasm)
   Genes: Paeniclostridium_sordellii_R29426__.RAST.CDS.3605

7. dihydroorotic acid (menaquinone-8), EC 1.3.5.2
   (S)-dihydroorotate + Menaquinone 8 => Menaquinol 8 + Orotate  (cytoplasm)
   Genes: Paeniclostridium_sordellii_R29426__.RAST.CDS.3384 and Paeniclostridium_sordellii_R29426__.RAST.CDS.3383

8. Uridine Kinase (ATP:Uridine), EC 2.7.1.213, 2.7.1.48
   ATP + Uridine => ADP + proton + UMP  (cytoplasm)
   Genes: Paeniclostridium_sordellii_R29426__.RAST.CDS.2554 or Paeniclostridium_sordellii_R29426__.RAST.CDS.3106

9. cytidine kinase (dCTP:Cytidine), EC 2.7.1.48
   Cytidine + dCTP => CMP + dCDP + proton  (cytoplasm)
   Genes: Paeniclostridium_sordellii_R29426__.RAST.CDS.2554

10. cytidine kinase (dUTP:Cytidine), EC 2.7.1.48
   Cytidine + dUTP => CMP + dUDP + proton  (cytoplasm)
   Genes: Paeniclostridium_sordellii_R29426__.RAST.CDS.2554

11. cytidine kinase (dATP:Cytidine), EC 2.7.1.48
   Cytidine + dATP => CMP + dADP + proton  (cytoplasm)
   Genes: Paeniclostridium_sordellii_R29426__.RAST.CDS.2554

12. cytidine kinase (dGTP:Cytidine), EC 2.7.1.48
   Cytidine + dGTP => CMP + dGDP + proton  (cytoplasm)
   Genes: Paeniclostridium_sordellii_R29426__.RAST.CDS.2554

13. cytidine kinase (dTTP:Cytidine), EC 2.7.1.48
   Cytidine + dTTP => CMP + dTDP + proton  (cytoplasm)
   Genes: Paeniclostridium_sordellii_R29426__.RAST.CDS.2554

14. uridine kinase (GTP:Uridine), EC 2.7.1.48
   GTP + Uridine => GDP + proton + UMP  (cytoplasm)
   Genes: Paeniclostridium_sordellii_R29426__.RAST.CDS.2554 or Paeniclostridium_sordellii_R29426__.RAST.CDS.3106

15. uridine kinase (ITP:Uridine), EC 2.7.1.48
   ITP(3-) + Uridine => proton + IDP(3-) + UMP  (cytoplasm)
   Genes: Paeniclostridium_sordellii_R29426__.RAST.CDS.2554 or Paeniclostridium_sordellii_R29426__.RAST.CDS.3106

16. uridine kinase (UTP:Uridine), EC 2.7.1.48
   Uridine + UTP => proton + UDP + UMP  (cytoplasm)
   Genes: Paeniclostridium_sordellii_R29426__.RAST.CDS.2554

17. uridine kinase (dCTP:Uridine), EC 2.7.1.48
   dCTP + Uridine => dCDP + proton + UMP  (cytoplasm)
   Genes: Paeniclostridium_sordellii_R29426__.RAST.CDS.2554

18. uridine kinase (dUTP:Uridine), EC 2.7.1.48
   dUTP + Uridine => dUDP + proton + UMP  (cytoplasm)
   Genes: Paeniclostridium_sordellii_R29426__.RAST.CDS.2554

19. uridine kinase (dATP:Uridine), EC 2.7.1.48
   dATP + Uridine => dADP + proton + UMP  (cytoplasm)
   Genes: Paeniclostridium_sordellii_R29426__.RAST.CDS.2554

20. uridine kinase (dGTP:Uridine), EC 2.7.1.48
   dGTP + Uridine => dGDP + proton + UMP  (cytoplasm)
   Genes: Paeniclostridium_sordellii_R29426__.RAST.CDS.2554

21. uridine kinase (dTTP:Uridine), EC 2.7.1.48
   dTTP + Uridine => dTDP + proton + UMP  (cytoplasm)
   Genes: Paeniclostridium_sordellii_R29426__.RAST.CDS.2554

22. yUMP synthetase, EC 4.2.1.70
   alpha-D-Ribose 5-phosphate + uracil <=> Water + Pseudouridine 5-phosphate  (cytoplasm)
   Genes: ((Paeniclostridium_sordellii_R29426__.RAST.CDS.2020 or Paeniclostridium_sordellii_R29426__.RAST.CDS.1906) and Paeniclostridium_sordellii_R29426__.RAST.CDS.1524) or (unknown gene and Paeniclostridium_sordellii_R29426__.RAST.CDS.246 and Paeniclostridium_sordellii_R29426__.RAST.CDS.3126 and unknown gene and Paeniclostridium_sordellii_R29426__.RAST.CDS.2632 and unknown gene)

Subsystem: Pyrimidine synthesis